L-proline biosynthesis in Colletotrichum orchidophilum

Class: Amino-acid biosynthesis. Proteins placed by automatic annotation (unreviewed entries).

Sub-pathway: L-glutamate 5-semialdehyde from L-glutamate
Step 2 of 2: glutamate-5-semialdehyde dehydrogenase (EC 1.2.1.41). Genes: CORC01_09337 (A0A1G4B1U4)
  L-glutamate 5-semialdehyde + phosphate + NADP(+) = L-glutamyl 5-phosphate + NADPH + H(+) [RHEA:19541]

Sub-pathway: L-glutamate 5-semialdehyde from L-ornithine
Step 1 of 1: ornithine aminotransferase (EC 2.6.1.13). Genes: CORC01_10122 (A0A1G4AZM5)
  a 2-oxocarboxylate + L-ornithine = L-glutamate 5-semialdehyde + an L-alpha-amino acid [RHEA:13877]

Sub-pathway: L-proline from L-glutamate 5-semialdehyde
Step 1 of 1: pyrroline-5-carboxylate reductase (EC 1.5.1.2). Genes: CORC01_04547 (A0A1G4BFI0), CORC01_02996 (A0A1G4BKF0)
  L-proline + NADP(+) = (S)-1-pyrroline-5-carboxylate + NADPH + 2 H(+) [RHEA:14109]
